MapMan bin: Protein biosynthesis > ribosome biogenesis > rRNA biosynthesis > post-transcriptional rRNA modification > methylation > C/D small nucleolar ribonucleoprotein (snoRNP) rRNA methylation complex
Species: Prasinoderma coloniale
Database: MapMan bin assignment (PLAZA 5.0)
Identifier: 17.1.1.2.1.5
Parent bin: Protein biosynthesis > ribosome biogenesis > rRNA biosynthesis > post-transcriptional rRNA modification > methylation
Child terms with annotated genes: Protein biosynthesis > ribosome biogenesis > rRNA biosynthesis > post-transcriptional rRNA modification > methylation > C/D small nucleolar ribonucleoprotein (snoRNP) rRNA methylation complex > snoRNP scaffold component Nop56 (1); Protein biosynthesis > ribosome biogenesis > rRNA biosynthesis > post-transcriptional rRNA modification > methylation > C/D small nucleolar ribonucleoprotein (snoRNP) rRNA methylation complex > snoRNP scaffold component Nop58 (1); Protein biosynthesis > ribosome biogenesis > rRNA biosynthesis > post-transcriptional rRNA modification > methylation > C/D small nucleolar ribonucleoprotein (snoRNP) rRNA methylation complex > component Snu13 (1); Protein biosynthesis > ribosome biogenesis > rRNA biosynthesis > post-transcriptional rRNA modification > methylation > C/D small nucleolar ribonucleoprotein (snoRNP) rRNA methylation complex > auxiliary assembly component NUFIP (1)

Protein biosynthesis > ribosome biogenesis > rRNA biosynthesis > post-transcriptional rRNA modification > methylation > C/D small nucleolar ribonucleoprotein (snoRNP) rRNA methylation complex > snoRNP scaffold component Nop56 (1):
- PRCOL_00007065

Protein biosynthesis > ribosome biogenesis > rRNA biosynthesis > post-transcriptional rRNA modification > methylation > C/D small nucleolar ribonucleoprotein (snoRNP) rRNA methylation complex > snoRNP scaffold component Nop58 (1):
- PRCOL_00000012

Protein biosynthesis > ribosome biogenesis > rRNA biosynthesis > post-transcriptional rRNA modification > methylation > C/D small nucleolar ribonucleoprotein (snoRNP) rRNA methylation complex > component Snu13 (1):
- PRCOL_00001961

Protein biosynthesis > ribosome biogenesis > rRNA biosynthesis > post-transcriptional rRNA modification > methylation > C/D small nucleolar ribonucleoprotein (snoRNP) rRNA methylation complex > auxiliary assembly component NUFIP (1):
- PRCOL_00006896
